Phenylpropanoid biosynthesis in Mycobacterium paragordonae
Subsystem of 1389713.6 (emmamglass/ProbioticsAndWomensHealth), a genome-scale metabolic model of Mycobacterium paragordonae. It holds 4 reactions and 10 genes.
The model file names no subsystems; reactions are grouped by the subsystem or pathway that their identifiers have in BiGG, VMH, KEGG or MetaCyc, so a group may be only a fragment of its pathway.
The model names genes by KEGG entries, such as mid:MIP_05996. These are probably homologs, not this organism's own genes.

- 4-Coumarate + H+ => 4-Vinylphenol + CO2 in the cytosol. phenylacrylic acid decarboxylase (EC 4.1.1.-), encoded by mid:MIP_05996.
- Caffeate + H+ => 3,4-Dihydroxystyrene + CO2 in the cytosol. rxn02415 (EC 4.1.1.-), encoded by mid:MIP_05996.
- beta-D-Glucosyl-2-coumarinate + H2O <=> 2-Coumarinate + beta-D-Glucose in the cytosol. Beta-D-Glucosyl-2-Coumarinate Glucohydrolase (EC 3.2.1.21), encoded by xhy:FZ025_16700 or lxy:O159_27230 or mtu:Rv0186 or mfol:DXT68_14260 or noa:BKM31_32915 or psei:GCE65_08370.
- 5-Hydroxyferuloyl-CoA + S-Adenosyl-L-methionine <=> Sinapoyl-CoA + S-Adenosyl-homocysteine + H+ in the cytosol. S-Adenosyl-L-Methionine:Caffeoyl-Coa 3-O-Methyltransferase (EC 2.1.1.104), encoded by pste:PSTEL_10895 or rca:Rcas_1933 or opr:Ocepr_0065.